# Vitamin B6 metabolism - Faecalibaculum rodentium
KEGG pathway fro00750
Organism: Faecalibaculum rodentium (Prokaryotes > Bacteria > other Bacillota > Faecalibaculum)
The steps and any description are KEGG's general ones. This genome's genes are matched to them by orthology.
Class: Metabolism > Metabolism of cofactors and vitamins

Reactions
- 2-Oxo-3-hydroxy-4-phosphobutanoate <=> O-Phospho-4-hydroxy-L-threonine. O-Phospho-4-hydroxy-L-threonine + 2-Oxoglutarate <=> 2-Oxo-3-hydroxy-4-phosphobutanoate + L-Glutamate (R05085, EC 2.6.1.52). Catalysed by phosphoserine aminotransferase: AALO17_07310.
- O-Phospho-4-hydroxy-L-threonine => 4-Hydroxy-L-threonine. O-Phospho-4-hydroxy-L-threonine + H2O <=> 4-Hydroxy-L-threonine + Orthophosphate (R05086, EC 4.2.3.1). Catalysed by threonine synthase: AALO17_17520.
